Pathway: beta-Lactam resistance - Pseudomonas agarici
KEGG pathway pagb01501
Organism: Pseudomonas agarici (Prokaryotes > Bacteria > other Gammaproteobacteria > Pseudomonas)
Projected from a reference pathway through KEGG orthologs, so not all of it need apply to this organism.
Only part of this genome's gene assignments is listed here.
Class: Human Diseases > Drug resistance: antimicrobial

The beta-lactam antibiotics are the most widely used group of antibiotics, which exert their effect by interfering with the structural crosslinking of peptidoglycans in bacterial cell walls. Over the past decades, a rapid increase in the number of beta-lactam-resistant clinical isolates is observed. Bacterial resistance to beta-lactam antibiotics can be achieved by any of the following strategies: producing inactivating enzymes called beta-lactamases, altering the beta-lactam targets of penicillin-binding proteins (PBPs), reducing transport of beta-lactams into the periplasmic space via changes in porins, and using the mechanisms for exclusion of beta-lactams by way of efflux pumps. Resistance may result from intrinsic properties of organisms, through gene mutations, and through plasmid- and transposon-specified genes.

Interactions and regulation (reference wiring, genes placed by orthology)
- Key: -> activation, -| inhibition, => induced expression, =| repressed expression, --- binding, -+- dissociation, ..> indirect effect, -/- lost interaction, ... state change.
- ampC -| beta-Lactam antibiotics
- beta-Lactam antibiotics -| AWM79_16750 [ftsI]; AWM79_05530 [oprM]

Genes
- ampC (AWM79_04890): beta-lactamase class C [K01467; EC 3.5.2.6]
- AWM79_16750: cell division protein [K03587; EC 3.4.16.4]
- AWM79_05530: RND transporter [K18139]
